Organism: Chenopodium quinoa
Source: MapMan bin assignment (MapMan store resource 546)

Component CA (4):
aur62004079-ra, aur62004080-ra, aur62007591-ra, aur62007592-ra

Component CAL (7):
aur62004079-ra, aur62004080-ra, aur62007591-ra, aur62007592-ra, aur62029587-ra, aur62034850-ra, aur62038855-ra

MapMan bin: Cellular respiration > oxidative phosphorylation > NADH dehydrogenase complex > non-core modules > carbonic anhydrase module
Identifier: 2.4.1.4.10
Parent bin: Cellular respiration > oxidative phosphorylation > NADH dehydrogenase complex > non-core modules
Child terms with annotated genes: Cellular respiration > oxidative phosphorylation > NADH dehydrogenase complex > non-core modules > carbonic anhydrase module > component CA (4); Cellular respiration > oxidative phosphorylation > NADH dehydrogenase complex > non-core modules > carbonic anhydrase module > component CAL (7)
